One subsystem of AGORA2 Virgibacillus massiliensis Vm 5, a genome-scale metabolic model of Virgibacillus massiliensis Vm 5, version 2.01: 22 reactions and 17 genes.

1. 4-amino-4-deoxychorismate synthase, EC 2.6.1.85
   chorismate + L-glutamine => 4-amino-4-deoxychorismate + L-glutamate  (cytosol)
   Genes: BN990_RS13120 or BN990_RS16175 or BN990_RS13125

2. 4-aminobenzoate synthase, EC 4.1.3.38
   4-amino-4-deoxychorismate => 4-Aminobenzoate + H+ + Pyruvate  (cytosol)
   Genes: BN990_RS13125

3. dihydropteroate synthase, EC 2.5.1.15
   2-Amino-4-hydroxy-6-hydroxymethyl-7,8-dihydropteridine + 4-Aminobenzoate => Dihydropteroate + H2O  (cytosol)
   Genes: BN990_RS00025

4. dihydrofolate synthase, EC 6.3.2.12
   ATP + Dihydropteroate + L-glutamate => ADP + 7,8-Dihydrofolate + H+ + phosphate  (cytosol)
   Genes: BN990_RS08275 and BN990_RS08275

5. dihydrofolate reductase, EC 1.5.1.3
   7,8-Dihydrofolate + NADP+ <=> Folate + NADPH  (cytosol)
   Genes: BN990_RS10345

6. Dihydrofolate Reductase, EC 1.5.1.3
   7,8-Dihydrofolate + H+ + NADPH <=> NADP+ + 5,6,7,8-Tetrahydrofolate  (cytosol)
   Genes: BN990_RS10345

7. TetrahydrofolateL-glutamate gamma-ligase (ADP-forming), EC 6.3.2.17
   ATP + L-glutamate + 5,6,7,8-Tetrahydrofolate => ADP + H+ + phosphate + Tetrahydrofolyl-[Glu](2)  (cytosol)
   Genes: BN990_RS08275 and BN990_RS08275

8. Formate-Tetrahydrofolate Ligase, EC 6.3.2.17
   ATP + Formate + 5,6,7,8-Tetrahydrofolate => 10-Formyltetrahydrofolate + ADP + phosphate  (cytosol)
   Genes: BN990_RS10325

9. Folylpolyglutamate Synthetase (10Fthf), EC 6.3.2.17
   10-Formyltetrahydrofolate + ATP + 4 L-glutamate => 10-formyltetrahydrofolate-[Glu](5) + ADP + 3 H2O + H+ + phosphate  (cytosol)
   Genes: BN990_RS08275 and BN990_RS08275

10. formyltetrahydrofolate deformylase, EC 3.5.1.10
   10-Formyltetrahydrofolate + H2O => Formate + H+ + 5,6,7,8-Tetrahydrofolate  (cytosol)
   Genes: BN990_RS05775

11. Methenyltetrahydrofolate Cyclohydrolase, EC 3.5.4.9
   H2O + 5,10-Methenyltetrahydrofolate <=> 10-Formyltetrahydrofolate + H+  (cytosol)
   Genes: BN990_RS10325 or (BN990_RS09585 and BN990_RS09585)

12. dihydropteroate synthase, EC 2.5.1.15
   2-Amino-4-hydroxy-6-hydroxymethyl-7,8-dihydropteridine diphosphate + 4-Aminobenzoate => Dihydropteroate + Diphosphate  (cytosol)
   Genes: BN990_RS00025

13. alkaline phosphatase (Dihydroneopterin), EC 3.1.3.1
   7,8-dihydroneopterin 3-triphosphate(4-) + 3 H2O => Dihydroneopterin + 2 H+ + 3 phosphate  (cytosol)
   Genes: BN990_RS10755 or BN990_RS04910 or BN990_RS13090

14. dihydroneopterin aldolase, EC 4.1.2.25
   Dihydroneopterin => 2-Amino-4-hydroxy-6-hydroxymethyl-7,8-dihydropteridine + glycolaldehyde  (cytosol)
   Genes: BN990_RS00020

15. 2-amino-4-hydroxy-6-hydroxymethyldihydropteridine diphosphokinase, EC 2.7.6.3
   2-Amino-4-hydroxy-6-hydroxymethyl-7,8-dihydropteridine + ATP => 2-Amino-4-hydroxy-6-hydroxymethyl-7,8-dihydropteridine diphosphate + AMP + H+  (cytosol)
   Genes: BN990_RS00015

16. 5-Formethyltetrahydrofolate Cyclo-Ligase, EC 6.3.3.2
   5-formyltetrahydrofolate(2-) + ATP => ADP + 5,10-Methenyltetrahydrofolate + phosphate  (cytosol)
   Genes: BN990_RS09365

17. Methylenetetrahydrofolate Dehydrogenase (NADP), EC 1.5.1.5
   5,10-Methylenetetrahydrofolate + NADP+ <=> 5,10-Methenyltetrahydrofolate + NADPH  (cytosol)
   Genes: BN990_RS09585 and BN990_RS09585

18. methylenetetrahydrofolate reductase NADPH2, EC 1.5.1.20
   5-Methyltetrahydrofolate + NADP+ <=> 2 H+ + 5,10-Methylenetetrahydrofolate + NADPH  (cytosol)
   Genes: BN990_RS05815

19. GTP 7, 8-8, 9-Dihydrolase, EC 3.5.4.16
   GTP + H2O => Formamidopyrimidine nucleoside triphosphate  (cytosol)
   Genes: BN990_RS10555

20. Formamidopyrimidine Nucleoside Triphosphate 7, 8-8, 9-Dihydrolase, EC 3.5.4.16
   Formamidopyrimidine nucleoside triphosphate + H2O => 2,5-Diaminopyrimidine nucleoside triphosphate + Formate + H+  (cytosol)
   Genes: BN990_RS10555

21. GTP 7, 8-8, 9-Dihydrolase, EC 3.5.4.16
   2,5-Diaminopyrimidine nucleoside triphosphate => 2,5-Diamino-6-(5-triphosphoryl-3,4-trihydroxy-2-oxopentyl)- amino-4-oxopyrimidine  (cytosol)
   Genes: BN990_RS10555

22. 2-Amino-4-Hydroxy-6- (Erythro-1, 2, 3-Trihydroxypropyl) Dihydropteridine Triphosphate 7, 8-8, 9-Dihydrolase, EC 3.5.4.16
   7,8-dihydroneopterin 3-triphosphate(4-) + H2O => 2,5-Diamino-6-(5-triphosphoryl-3,4-trihydroxy-2-oxopentyl)- amino-4-oxopyrimidine  (cytosol)
   Genes: BN990_RS10555

Subsystem: Folate metabolism